Target: Yif1b
Organism: Mus musculus (translated from human by orthology)
Evidence: text mining, prediction, high-throughput screens or automatic expansion of pathway diagrams; not curated as such by hand
Identifier: Q9CX30
Protein name: Protein YIF1B

Text-mined or predicted regulation:
- Transcription factors without a cited paper, each regulates transcription of Yif1b: Cebpa, Egr1, Ets1, Mitf [PAZAR, DoRothEA confidence D]; Irf2, Klf13, Nr1h2, Six5, Znf639 [ReMap, DoRothEA confidence D]; Nr3c1 [ENCODE-proximal]